Phenylpropanoid biosynthesis - Lolium perenne (perennial ryegrass)
KEGG pathway lper00940
Organism: Lolium perenne (perennial ryegrass) (Eukaryotes > Plants > Monocots > Grass family)
Genes are placed on KEGG's reference pathway by orthology. The organism may not use every step.
Class: Metabolism > Biosynthesis of other secondary metabolites

## Monolignol biosynthesis, phenylalanine/tyrosine => monolignol (module M00039, complete in this genome)
1. L-Phenylalanine => trans-Cinnamate. L-Phenylalanine <=> trans-Cinnamate + Ammonia (R00697, EC 4.3.1.24, 4.3.1.25). Catalysed by phenylalanine ammonia-lyase: 127307029, 127326489, 127335611, 127335613, 127335616, 127343773, 127343774, 127343775, 127344933, 127344934, 127344936, 139829733, 139829915, 139829917, 139832800; phenylalanine/tyrosine ammonia-lyase: 127300268, 127307030.
2. trans-Cinnamate => 4-Coumarate. trans-Cinnamate + [Reduced NADPH---hemoprotein reductase] + Oxygen <=> 4-Coumarate + [Oxidized NADPH---hemoprotein reductase] + H2O (R02253, EC 1.14.14.91). Catalysed by trans-cinnamate 4-monooxygenase: 127308266, 127333043, 127341127, 127344797.
3. New starting compound: L-Tyrosine => 4-Coumarate. L-Tyrosine <=> 4-Coumarate + Ammonia (R00737, EC 4.3.1.25). Catalysed by phenylalanine/tyrosine ammonia-lyase: 127300268, 127307030.
4. 4-Coumarate => p-Coumaroyl-CoA. ATP + 4-Coumarate + CoA <=> AMP + Diphosphate + p-Coumaroyl-CoA (R01616, EC 6.2.1.12). Catalysed by 4-coumarate--CoA ligase: 127293894, 127293896, 127296751, 127306572, 127308048, 127311750, 127312277, 127318566, 127324191, 127329547, 127336710, 127336717, 127344997.
5. p-Coumaroyl-CoA => 4-Hydroxycinnamyl aldehyde. 4-Hydroxycinnamyl aldehyde + CoA + NADP+ <=> p-Coumaroyl-CoA + NADPH + H+ (R01615, EC 1.2.1.44). Catalysed by cinnamoyl-CoA reductase: 127292246, 127292247, 127292248, 127300317, 127301016, 127301553, 127301633, 127305413, 127305414, 127305417, 127305418, 127308093, 127309844, 127319112, 127326300, 127329868, 127342660, 139829874.
6. 4-Hydroxycinnamyl aldehyde => 4-Coumaryl alcohol. 4-Hydroxycinnamyl aldehyde + NADPH + H+ <=> 4-Coumaryl alcohol + NADP+ (R07437, EC 1.1.1.195). Catalysed by cinnamyl-alcohol dehydrogenase: 127292019, 127301293, 127301298, 127303680, 127303721, 127308169, 127314549, 127318078, 127331178, 127331204, 139829659.
7. From the product of step 4: p-Coumaroyl-CoA => 4-Coumaroylshikimate. p-Coumaroyl-CoA + Shikimate <=> CoA + 4-Coumaroylshikimate (R02416, EC 2.3.1.133). Catalysed by shikimate O-hydroxycinnamoyltransferase: 127294551, 127297272, 127297386, 127301529, 127305762, 127306640, 127313857, 127315984, 127316199, 127316482, 127317247, 127317924, 127317929, 127318569, 127336648, 127337163, 127345803.
8. 4-Coumaroylshikimate => 5-O-Caffeoylshikimic acid. 4-Coumaroylshikimate + [Reduced NADPH---hemoprotein reductase] + Oxygen <=> 5-O-Caffeoylshikimic acid + [Oxidized NADPH---hemoprotein reductase] + H2O (R06582, EC 1.14.14.96). Catalysed by 5-O-(4-coumaroyl)-D-quinate 3'-monooxygenase: 127318794, 127344160.
9. 5-O-Caffeoylshikimic acid => Caffeoyl-CoA. 5-O-Caffeoylshikimic acid + CoA <=> Caffeoyl-CoA + Shikimate (R07433, EC 2.3.1.133). Catalysed by shikimate O-hydroxycinnamoyltransferase: 127294551, 127297272, 127297386, 127301529, 127305762, 127306640, 127313857, 127315984, 127316199, 127316482, 127317247, 127317924, 127317929, 127318569, 127336648, 127337163, 127345803.
10. Caffeoyl-CoA => Feruloyl-CoA. S-Adenosyl-L-methionine + Caffeoyl-CoA <=> S-Adenosyl-L-homocysteine + Feruloyl-CoA (R01942, EC 2.1.1.104). Catalysed by caffeoyl-CoA O-methyltransferase: 127302028, 127318074.
11. Feruloyl-CoA => Coniferyl aldehyde. Coniferyl aldehyde + CoA + NADP+ <=> Feruloyl-CoA + NADPH + H+ (R02193, EC 1.2.1.44). Catalysed by cinnamoyl-CoA reductase: 127292246, 127292247, 127292248, 127300317, 127301016, 127301553, 127301633, 127305413, 127305414, 127305417, 127305418, 127308093, 127309844, 127319112, 127326300, 127329868, 127342660, 139829874.
12. Coniferyl aldehyde => Coniferyl alcohol. Coniferyl alcohol + NADP+ <=> Coniferyl aldehyde + NADPH + H+ (R02593, EC 1.1.1.195). Catalysed by cinnamyl-alcohol dehydrogenase: 127292019, 127301293, 127301298, 127303680, 127303721, 127308169, 127314549, 127318078, 127331178, 127331204, 139829659.
13. From the product of step 11: Coniferyl aldehyde => 5-Hydroxyconiferaldehyde. Coniferyl aldehyde + NADPH + H+ + Oxygen <=> 5-Hydroxyconiferaldehyde + NADP+ + H2O (R06572, EC 1.14.13.-). Catalysed by ferulate-5-hydroxylase: 127305986, 127311976, 127313496.
14. 5-Hydroxyconiferaldehyde => Sinapoyl aldehyde. 5-Hydroxyconiferaldehyde + S-Adenosyl-L-methionine <=> Sinapoyl aldehyde + S-Adenosyl-L-homocysteine (R06576, EC 2.1.1.68). Catalysed by caffeic acid 3-O-methyltransferase / acetylserotonin O-methyltransferase / flavone 3'-O-methyltransferase: 127314881.
15. Sinapoyl aldehyde => Sinapyl alcohol. Sinapyl alcohol + NADP+ <=> Sinapoyl aldehyde + NADPH + H+ (R03918, EC 1.1.1.195). Catalysed by cinnamyl-alcohol dehydrogenase: 127292019, 127301293, 127301298, 127303680, 127303721, 127308169, 127314549, 127318078, 127331178, 127331204, 139829659.

## Further reactions
- trans-Cinnamate => Cinnamoyl-CoA. ATP + trans-Cinnamate + CoA <=> AMP + Diphosphate + Cinnamoyl-CoA (R02255, EC 6.2.1.12). Catalysed by 4-coumarate--CoA ligase: 127293894, 127293896, 127296751, 127306572, 127308048, 127311750, 127312277, 127318566, 127324191, 127329547, 127336710, 127336717, 127344997.
- Cinnamoyl-CoA => Cinnamaldehyde. Cinnamaldehyde + CoA + NADP+ <=> Cinnamoyl-CoA + NADPH + H+ (R02506, EC 1.2.1.44). Catalysed by cinnamoyl-CoA reductase: 127292246, 127292247, 127292248, 127300317, 127301016, 127301553, 127301633, 127305413, 127305414, 127305417, 127305418, 127308093, 127309844, 127319112, 127326300, 127329868, 127342660, 139829874.
- Cinnamoyl-CoA => p-Coumaroyl-CoA. Cinnamoyl-CoA + [Reduced NADPH---hemoprotein reductase] + Oxygen <=> p-Coumaroyl-CoA + [Oxidized NADPH---hemoprotein reductase] + H2O (R08815, EC 1.14.14.91). Catalysed by trans-cinnamate 4-monooxygenase: 127308266, 127333043, 127341127, 127344797.
- p-Coumaroyl-CoA => p-Coumaroyl quinic acid. p-Coumaroyl-CoA + Quinate <=> CoA + p-Coumaroyl quinic acid (R07432, EC 2.3.1.133). Catalysed by shikimate O-hydroxycinnamoyltransferase: 127294551, 127297272, 127297386, 127301529, 127305762, 127306640, 127313857, 127315984, 127316199, 127316482, 127317247, 127317924, 127317929, 127318569, 127336648, 127337163, 127345803.
- p-Coumaroyl quinic acid => Chlorogenate. p-Coumaroyl quinic acid + [Reduced NADPH---hemoprotein reductase] + Oxygen <=> Chlorogenate + [Oxidized NADPH---hemoprotein reductase] + H2O (R04342, EC 1.14.14.96). Catalysed by 5-O-(4-coumaroyl)-D-quinate 3'-monooxygenase: 127318794, 127344160.
- Chlorogenate => Caffeoyl-CoA. Caffeoyl-CoA + Quinate <=> CoA + Chlorogenate (R01945, EC 2.3.1.133). Catalysed by shikimate O-hydroxycinnamoyltransferase: 127294551, 127297272, 127297386, 127301529, 127305762, 127306640, 127313857, 127315984, 127316199, 127316482, 127317247, 127317924, 127317929, 127318569, 127336648, 127337163, 127345803.
- Caffeoyl-CoA => Caffeic aldehyde. Caffeic aldehyde + CoA + NADP+ <=> Caffeoyl-CoA + NADPH + H+ (R01941, EC 1.2.1.44). Catalysed by cinnamoyl-CoA reductase: 127292246, 127292247, 127292248, 127300317, 127301016, 127301553, 127301633, 127305413, 127305414, 127305417, 127305418, 127308093, 127309844, 127319112, 127326300, 127329868, 127342660, 139829874.
- Caffeic aldehyde => Caffeyl alcohol. Caffeic aldehyde + NADPH + H+ <=> Caffeyl alcohol + NADP+ (R06571, EC 1.1.1.195). Catalysed by cinnamyl-alcohol dehydrogenase: 127292019, 127301293, 127301298, 127303680, 127303721, 127308169, 127314549, 127318078, 127331178, 127331204, 139829659.
- Caffeyl alcohol => Coniferyl alcohol. Caffeyl alcohol + S-Adenosyl-L-methionine <=> Coniferyl alcohol + S-Adenosyl-L-homocysteine (R06575, EC 2.1.1.68). Catalysed by caffeic acid 3-O-methyltransferase / acetylserotonin O-methyltransferase / flavone 3'-O-methyltransferase: 127314881.
- Coniferyl alcohol <=> Guaiacyl lignin (R02596, EC 1.11.1.7). Catalysed by peroxidase: 127292313, 127292719, 127292720, 127292721, 127293507, 127293508, 127294107, 127294333, 127294338, 127294542, 127294885, 127294886, 127296108, 127296276, 127296277, 127296749, 127297314, 127297315, 127298033, 127299196, 127299424, 127299610, 127299963, 127299964, 127299965, 127299968, 127299969, 127300016, 127301945, 127302325, 127304823, 127305871, 127306054, 127306433, 127307295, 127307473, 127307762, 127307763, 127307764, 127310386, 127311827, 127312118, 127312236, 127312398, 127312399, 127312405, 127313016, 127313230, 127313232, 127313276, 127313715, 127313950, 127313951, 127314057, 127314071, 127314072, 127314082, 127314086, 127314092, 127314094, 127314095, 127314259, 127315339, 127315533, 127315536, 127316596, 127316672, 127316983, 127317265, 127317481, 127317501, 127318089, 127318423, 127319540, 127320986, 127320996, 127321013, 127321014, 127321015, 127321184, 127323178, 127323269, 127326126, 127326929, 127326933, 127326979, 127327069, 127327070, 127327071, 127327081, 127327082, 127327307, 127327311, 127327318, 127327319, 127327321, 127328293, 127328295, 127328555, 127328828, 127329593, 127329658, 127329895, 127329896, 127329897, 127329898, 127329947, 127330243, 127330312, 127330547, 127330664, 127330807, 127330911, 127331344, 127331345, 127331513, 127331514, 127331515, 127331519, 127331522, 127331524, 127331910, 127331911, 127331931, 127331935, 127331938, 127331939, 127331941, 127331949, 127331950, 127331951, 127331955, 127331956, 127332232, 127332233, 127332234, 127332240, 127332383, 127332573, 127332893, 127333520, 127333855, 127334062, 127334160, 127334162, 127334163, 127334835, 127335167, 127335417, 127335418, 127336830, 127338261, 127338413, 127338527, 127338564, 127339765, 127340254, 127340261, 127340617, 127341185, 127341887, 127342387, 127342388, 127342389, 127342391, 127342392, 127342397, 127342438, 127342453, 127342459, 127342470, 127342476, 127342544, 127342553, 127343244, 127344071, 127345724, 127345793, 127345878, 127345897, 127345905, 127345923, 127345952, 127346001, 127346005, 127347983, 127347995, 127348003, 127348011, 127348022, 127348823, 127349065, 127349276, 127349317, 139829779, 139829794, 139829960, 139830014, 139831293, 139831296, 139835067; peroxiredoxin 6: 127329899.
- Coniferyl alcohol => 5-Hydroxyconiferyl alcohol. Coniferyl alcohol + NADPH + H+ + Oxygen <=> 5-Hydroxyconiferyl alcohol + NADP+ + H2O (R06573, EC 1.14.13.-). Catalysed by ferulate-5-hydroxylase: 127305986, 127311976, 127313496.
- 5-Hydroxyconiferyl alcohol => Sinapyl alcohol. 5-Hydroxyconiferyl alcohol + S-Adenosyl-L-methionine <=> Sinapyl alcohol + S-Adenosyl-L-homocysteine (R06577, EC 2.1.1.68). Catalysed by caffeic acid 3-O-methyltransferase / acetylserotonin O-methyltransferase / flavone 3'-O-methyltransferase: 127314881.
- Sinapyl alcohol <=> Syringyl lignin (R03919, EC 1.11.1.7). Catalysed by peroxidase: 127292313, 127292719, 127292720, 127292721, 127293507, 127293508, 127294107, 127294333, 127294338, 127294542, 127294885, 127294886, 127296108, 127296276, 127296277, 127296749, 127297314, 127297315, 127298033, 127299196, 127299424, 127299610, 127299963, 127299964, 127299965, 127299968, 127299969, 127300016, 127301945, 127302325, 127304823, 127305871, 127306054, 127306433, 127307295, 127307473, 127307762, 127307763, 127307764, 127310386, 127311827, 127312118, 127312236, 127312398, 127312399, 127312405, 127313016, 127313230, 127313232, 127313276, 127313715, 127313950, 127313951, 127314057, 127314071, 127314072, 127314082, 127314086, 127314092, 127314094, 127314095, 127314259, 127315339, 127315533, 127315536, 127316596, 127316672, 127316983, 127317265, 127317481, 127317501, 127318089, 127318423, 127319540, 127320986, 127320996, 127321013, 127321014, 127321015, 127321184, 127323178, 127323269, 127326126, 127326929, 127326933, 127326979, 127327069, 127327070, 127327071, 127327081, 127327082, 127327307, 127327311, 127327318, 127327319, 127327321, 127328293, 127328295, 127328555, 127328828, 127329593, 127329658, 127329895, 127329896, 127329897, 127329898, 127329947, 127330243, 127330312, 127330547, 127330664, 127330807, 127330911, 127331344, 127331345, 127331513, 127331514, 127331515, 127331519, 127331522, 127331524, 127331910, 127331911, 127331931, 127331935, 127331938, 127331939, 127331941, 127331949, 127331950, 127331951, 127331955, 127331956, 127332232, 127332233, 127332234, 127332240, 127332383, 127332573, 127332893, 127333520, 127333855, 127334062, 127334160, 127334162, 127334163, 127334835, 127335167, 127335417, 127335418, 127336830, 127338261, 127338413, 127338527, 127338564, 127339765, 127340254, 127340261, 127340617, 127341185, 127341887, 127342387, 127342388, 127342389, 127342391, 127342392, 127342397, 127342438, 127342453, 127342459, 127342470, 127342476, 127342544, 127342553, 127343244, 127344071, 127345724, 127345793, 127345878, 127345897, 127345905, 127345923, 127345952, 127346001, 127346005, 127347983, 127347995, 127348003, 127348011, 127348022, 127348823, 127349065, 127349276, 127349317, 139829779, 139829794, 139829960, 139830014, 139831293, 139831296, 139835067; peroxiredoxin 6: 127329899.
- 5-Hydroxyconiferyl alcohol <=> 5-Hydroxy-guaiacyl lignin (R07443, EC 1.11.1.7). Catalysed by peroxidase: 127292313, 127292719, 127292720, 127292721, 127293507, 127293508, 127294107, 127294333, 127294338, 127294542, 127294885, 127294886, 127296108, 127296276, 127296277, 127296749, 127297314, 127297315, 127298033, 127299196, 127299424, 127299610, 127299963, 127299964, 127299965, 127299968, 127299969, 127300016, 127301945, 127302325, 127304823, 127305871, 127306054, 127306433, 127307295, 127307473, 127307762, 127307763, 127307764, 127310386, 127311827, 127312118, 127312236, 127312398, 127312399, 127312405, 127313016, 127313230, 127313232, 127313276, 127313715, 127313950, 127313951, 127314057, 127314071, 127314072, 127314082, 127314086, 127314092, 127314094, 127314095, 127314259, 127315339, 127315533, 127315536, 127316596, 127316672, 127316983, 127317265, 127317481, 127317501, 127318089, 127318423, 127319540, 127320986, 127320996, 127321013, 127321014, 127321015, 127321184, 127323178, 127323269, 127326126, 127326929, 127326933, 127326979, 127327069, 127327070, 127327071, 127327081, 127327082, 127327307, 127327311, 127327318, 127327319, 127327321, 127328293, 127328295, 127328555, 127328828, 127329593, 127329658, 127329895, 127329896, 127329897, 127329898, 127329947, 127330243, 127330312, 127330547, 127330664, 127330807, 127330911, 127331344, 127331345, 127331513, 127331514, 127331515, 127331519, 127331522, 127331524, 127331910, 127331911, 127331931, 127331935, 127331938, 127331939, 127331941, 127331949, 127331950, 127331951, 127331955, 127331956, 127332232, 127332233, 127332234, 127332240, 127332383, 127332573, 127332893, 127333520, 127333855, 127334062, 127334160, 127334162, 127334163, 127334835, 127335167, 127335417, 127335418, 127336830, 127338261, 127338413, 127338527, 127338564, 127339765, 127340254, 127340261, 127340617, 127341185, 127341887, 127342387, 127342388, 127342389, 127342391, 127342392, 127342397, 127342438, 127342453, 127342459, 127342470, 127342476, 127342544, 127342553, 127343244, 127344071, 127345724, 127345793, 127345878, 127345897, 127345905, 127345923, 127345952, 127346001, 127346005, 127347983, 127347995, 127348003, 127348011, 127348022, 127348823, 127349065, 127349276, 127349317, 139829779, 139829794, 139829960, 139830014, 139831293, 139831296, 139835067; peroxiredoxin 6: 127329899.
- Caffeic aldehyde => Coniferyl aldehyde. Caffeic aldehyde + S-Adenosyl-L-methionine <=> Coniferyl aldehyde + S-Adenosyl-L-homocysteine (R06574, EC 2.1.1.68). Catalysed by caffeic acid 3-O-methyltransferase / acetylserotonin O-methyltransferase / flavone 3'-O-methyltransferase: 127314881.
- Coniferyl aldehyde => Ferulate. Coniferyl aldehyde + H2O + NAD+ <=> Ferulate + NADH + H+ (R05700, EC 1.2.1.68). Catalysed by coniferyl-aldehyde dehydrogenase: 127313386, 127342798, 127342799.
- Ferulate => Feruloyl-CoA. ATP + Ferulate + CoA <=> AMP + Diphosphate + Feruloyl-CoA (R02194, EC 6.2.1.12). Catalysed by 4-coumarate--CoA ligase: 127293894, 127293896, 127296751, 127306572, 127308048, 127311750, 127312277, 127318566, 127324191, 127329547, 127336710, 127336717, 127344997.
- 5-Hydroxyferuloyl-CoA => 5-Hydroxyconiferaldehyde. 5-Hydroxyferuloyl-CoA + NADPH + H+ <=> 5-Hydroxyconiferaldehyde + CoA + NADP+ (R06569, EC 1.2.1.44). Catalysed by cinnamoyl-CoA reductase: 127292246, 127292247, 127292248, 127300317, 127301016, 127301553, 127301633, 127305413, 127305414, 127305417, 127305418, 127308093, 127309844, 127319112, 127326300, 127329868, 127342660, 139829874.
- 5-Hydroxyconiferaldehyde => 5-Hydroxyconiferyl alcohol. 5-Hydroxyconiferaldehyde + NADPH + H+ <=> 5-Hydroxyconiferyl alcohol + NADP+ (R06570, EC 1.1.1.195). Catalysed by cinnamyl-alcohol dehydrogenase: 127292019, 127301293, 127301298, 127303680, 127303721, 127308169, 127314549, 127318078, 127331178, 127331204, 139829659.
- 5-Hydroxyferuloyl-CoA => Sinapoyl-CoA. 5-Hydroxyferuloyl-CoA + S-Adenosyl-L-methionine <=> Sinapoyl-CoA + S-Adenosyl-L-homocysteine (R06578, EC 2.1.1.104). Catalysed by caffeoyl-CoA O-methyltransferase: 127302028, 127318074.
- Sinapoyl-CoA => Sinapoyl aldehyde. Sinapoyl aldehyde + CoA + NADP+ <=> Sinapoyl-CoA + NADPH + H+ (R02220, EC 1.2.1.44). Catalysed by cinnamoyl-CoA reductase: 127292246, 127292247, 127292248, 127300317, 127301016, 127301553, 127301633, 127305413, 127305414, 127305417, 127305418, 127308093, 127309844, 127319112, 127326300, 127329868, 127342660, 139829874.
- Sinapoyl aldehyde => Sinapate. Sinapoyl aldehyde + NAD+ + H2O <=> Sinapate + NADH + H+ (R07441, EC 1.2.1.68). Catalysed by coniferyl-aldehyde dehydrogenase: 127313386, 127342798, 127342799.
- Sinapate => Sinapoyl-CoA. ATP + Sinapate + CoA <=> AMP + Diphosphate + Sinapoyl-CoA (R02221, EC 6.2.1.12). Catalysed by 4-coumarate--CoA ligase: 127293894, 127293896, 127296751, 127306572, 127308048, 127311750, 127312277, 127318566, 127324191, 127329547, 127336710, 127336717, 127344997.
- Sinapoyl aldehyde => Sinapate. Sinapoyl aldehyde + NADP+ + H2O <=> Sinapate + NADPH + H+ (R07442, EC 1.2.1.68). Catalysed by coniferyl-aldehyde dehydrogenase: 127313386, 127342798, 127342799.
- Ferulate => 5-Hydroxyferulic acid. Ferulate + NADPH + H+ + Oxygen <=> 5-Hydroxyferulic acid + NADP+ + H2O (R07440, EC 1.14.13.-). Catalysed by ferulate-5-hydroxylase: 127305986, 127311976, 127313496.
- 5-Hydroxyferulic acid => Sinapate. S-Adenosyl-L-methionine + 5-Hydroxyferulic acid <=> S-Adenosyl-L-homocysteine + Sinapate (R02379, EC 2.1.1.68). Catalysed by caffeic acid 3-O-methyltransferase / acetylserotonin O-methyltransferase / flavone 3'-O-methyltransferase: 127314881.
- 5-Hydroxyferulic acid => 5-Hydroxyferuloyl-CoA. 5-Hydroxyferulic acid + CoA + ATP <=> 5-Hydroxyferuloyl-CoA + AMP + Diphosphate (R06583, EC 6.2.1.12). Catalysed by 4-coumarate--CoA ligase: 127293894, 127293896, 127296751, 127306572, 127308048, 127311750, 127312277, 127318566, 127324191, 127329547, 127336710, 127336717, 127344997.
- Coniferyl aldehyde => Ferulate. Coniferyl aldehyde + H2O + NADP+ <=> Ferulate + NADPH + H+ (R05701, EC 1.2.1.68). Catalysed by coniferyl-aldehyde dehydrogenase: 127313386, 127342798, 127342799.
- Caffeate => Caffeoyl-CoA. ATP + Caffeate + CoA <=> AMP + Diphosphate + Caffeoyl-CoA (R01943, EC 6.2.1.12). Catalysed by 4-coumarate--CoA ligase: 127293894, 127293896, 127296751, 127306572, 127308048, 127311750, 127312277, 127318566, 127324191, 127329547, 127336710, 127336717, 127344997.
- Caffeate => Ferulate. S-Adenosyl-L-methionine + Caffeate <=> S-Adenosyl-L-homocysteine + Ferulate (R03366, EC 2.1.1.68). Catalysed by caffeic acid 3-O-methyltransferase / acetylserotonin O-methyltransferase / flavone 3'-O-methyltransferase: 127314881.
- 4-Coumaryl alcohol <=> p-Hydroxyphenyl lignin (R04007, EC 1.11.1.7). Catalysed by peroxidase: 127292313, 127292719, 127292720, 127292721, 127293507, 127293508, 127294107, 127294333, 127294338, 127294542, 127294885, 127294886, 127296108, 127296276, 127296277, 127296749, 127297314, 127297315, 127298033, 127299196, 127299424, 127299610, 127299963, 127299964, 127299965, 127299968, 127299969, 127300016, 127301945, 127302325, 127304823, 127305871, 127306054, 127306433, 127307295, 127307473, 127307762, 127307763, 127307764, 127310386, 127311827, 127312118, 127312236, 127312398, 127312399, 127312405, 127313016, 127313230, 127313232, 127313276, 127313715, 127313950, 127313951, 127314057, 127314071, 127314072, 127314082, 127314086, 127314092, 127314094, 127314095, 127314259, 127315339, 127315533, 127315536, 127316596, 127316672, 127316983, 127317265, 127317481, 127317501, 127318089, 127318423, 127319540, 127320986, 127320996, 127321013, 127321014, 127321015, 127321184, 127323178, 127323269, 127326126, 127326929, 127326933, 127326979, 127327069, 127327070, 127327071, 127327081, 127327082, 127327307, 127327311, 127327318, 127327319, 127327321, 127328293, 127328295, 127328555, 127328828, 127329593, 127329658, 127329895, 127329896, 127329897, 127329898, 127329947, 127330243, 127330312, 127330547, 127330664, 127330807, 127330911, 127331344, 127331345, 127331513, 127331514, 127331515, 127331519, 127331522, 127331524, 127331910, 127331911, 127331931, 127331935, 127331938, 127331939, 127331941, 127331949, 127331950, 127331951, 127331955, 127331956, 127332232, 127332233, 127332234, 127332240, 127332383, 127332573, 127332893, 127333520, 127333855, 127334062, 127334160, 127334162, 127334163, 127334835, 127335167, 127335417, 127335418, 127336830, 127338261, 127338413, 127338527, 127338564, 127339765, 127340254, 127340261, 127340617, 127341185, 127341887, 127342387, 127342388, 127342389, 127342391, 127342392, 127342397, 127342438, 127342453, 127342459, 127342470, 127342476, 127342544, 127342553, 127343244, 127344071, 127345724, 127345793, 127345878, 127345897, 127345905, 127345923, 127345952, 127346001, 127346005, 127347983, 127347995, 127348003, 127348011, 127348022, 127348823, 127349065, 127349276, 127349317, 139829779, 139829794, 139829960, 139830014, 139831293, 139831296, 139835067; peroxiredoxin 6: 127329899.
- 5-O-Caffeoylshikimic acid => Caffeate. 5-O-Caffeoylshikimic acid + H2O <=> Caffeate + Shikimate (R10701, EC 3.1.1.-). Catalysed by caffeoylshikimate esterase: 127300223, 127317321, 127332133.

## Modules complete in this genome
- Flavanone biosynthesis, phenylalanine => naringenin (M00137)
- Monolignol biosynthesis, phenylalanine/tyrosine => monolignol (M00039)
